Glycogen biosynthesis in Clavibacter michiganensis

Class: Glycan biosynthesis. Proteins placed by automatic annotation (unreviewed entries).

Member: glucose-1-phosphate adenylyltransferase (EC 2.7.7.27). Genes: glgC (BFL37_02160, A0A251YTZ1)
  alpha-D-glucose 1-phosphate + ATP + H(+) = ADP-alpha-D-glucose + diphosphate [RHEA:12120]
Member: maltokinase (EC 2.7.1.175). Genes: mak1 (BFL37_07435, A0A251YM80)
  D-maltose + ATP = alpha-maltose 1-phosphate + ADP + H(+) [RHEA:31915]
Other members. Genes: glgB (BFL37_08505, A0A251YKQ3)
